# Pantothenate and CoA biosynthesis - Ficedula albicollis (collared flycatcher)
KEGG pathway fab00770
Organism: Ficedula albicollis (collared flycatcher) (Eukaryotes > Animals > Birds > Passeriformes)
Projected from a reference pathway through KEGG orthologs, so not all of it need apply to this organism.
Class: Metabolism > Metabolism of cofactors and vitamins

Coenzyme A biosynthesis, pantothenate => CoA (module M00120, complete in this genome)
(1) Pantothenate => D-4'-Phosphopantothenate. ATP + Pantothenate <=> ADP + D-4'-Phosphopantothenate (R03018, EC 2.7.1.33). Catalysed by type II pantothenate kinase: PANK1 (101807025), PANK3 (101813495), PANK2 (101817723).
(2) D-4'-Phosphopantothenate => (R)-4'-Phosphopantothenoyl-L-cysteine. ATP + D-4'-Phosphopantothenate + L-Cysteine <=> AMP + Diphosphate + (R)-4'-Phosphopantothenoyl-L-cysteine (R04230, EC 6.3.2.51). Catalysed by phosphopantothenate---cysteine ligase (ATP): PPCS (101809422).
(3) (R)-4'-Phosphopantothenoyl-L-cysteine => Pantetheine 4'-phosphate. (R)-4'-Phosphopantothenoyl-L-cysteine <=> Pantetheine 4'-phosphate + CO2 (R03269, EC 4.1.1.36). Catalysed by phosphopantothenoylcysteine decarboxylase: PPCDC (101819692).
(4) Pantetheine 4'-phosphate <=> Dephospho-CoA. ATP + Pantetheine 4'-phosphate <=> Diphosphate + Dephospho-CoA (R03035, EC 2.7.7.3). Catalysed by phosphopantetheine adenylyltransferase / dephospho-CoA kinase: COASY (101819981).
(5) Dephospho-CoA => CoA. ATP + Dephospho-CoA <=> ADP + CoA (R00130, EC 2.7.1.24). Catalysed by phosphopantetheine adenylyltransferase / dephospho-CoA kinase: COASY.

Pyrimidine degradation, uracil => beta-alanine, thymine => 3-aminoisobutanoate (module M00046, complete in this genome)
(1) Uracil <=> 5,6-Dihydrouracil. 5,6-Dihydrouracil + NADP+ <=> Uracil + NADPH + H+ (R00978, EC 1.3.1.2). Catalysed by dihydropyrimidine dehydrogenase (NADP+): DPYD (101814169).
(2) 5,6-Dihydrouracil => 3-Ureidopropionate. 5,6-Dihydrouracil + H2O <=> 3-Ureidopropionate (R02269, EC 3.5.2.2). Catalysed by dihydropyrimidinase: DPYS (101806098).
(3) 3-Ureidopropionate => beta-Alanine. 3-Ureidopropionate + H2O <=> beta-Alanine + CO2 + Ammonia (R00905, EC 3.5.1.6). Catalysed by beta-ureidopropionase: UPB1 (101811213).
(4) New starting compound: Thymine => (R)-5,6-Dihydrothymine. (R)-5,6-Dihydrothymine + NADP+ <=> Thymine + NADPH + H+ (R01415, EC 1.3.1.2). Catalysed by dihydropyrimidine dehydrogenase (NADP+): DPYD.
(5) (R)-5,6-Dihydrothymine => (R)-3-Ureidoisobutyrate. (R)-5,6-Dihydrothymine + H2O <=> (R)-3-Ureidoisobutyrate (R03055, EC 3.5.2.2). Catalysed by dihydropyrimidinase: DPYS.
(6) (R)-3-Ureidoisobutyrate => (R)-3-Amino-2-methylpropanoate. (R)-3-Ureidoisobutyrate + H2O <=> (R)-3-Amino-2-methylpropanoate + CO2 + Ammonia (R04666, EC 3.5.1.6). Catalysed by beta-ureidopropionase: UPB1.

Further reactions
L-Valine <=> 3-Methyl-2-oxobutanoic acid. L-Valine + 2-Oxoglutarate <=> 3-Methyl-2-oxobutanoic acid + L-Glutamate (R01214, EC 2.6.1.42). Catalysed by branched-chain amino acid aminotransferase: BCAT1 (101821842).
L-Aspartate => beta-Alanine. L-Aspartate <=> beta-Alanine + CO2 (R00489, EC 4.1.1.11). Catalysed by sulfinoalanine decarboxylase / aspartate 1-decarboxylase: CSAD (101806145), GADL1 (101810854).
3-Aminopropanal => beta-Alanine. 3-Aminopropanal + NAD+ + H2O <=> beta-Alanine + NADH + H+ (R00904, EC 1.2.1.3). Catalysed by aldehyde dehydrogenase (NAD+): ALDH2 (101806904), ALDH3A2 (101815875).
Pantetheine 4'-phosphate <=> Dephospho-CoA. Dephospho-CoA + H2O <=> Pantetheine 4'-phosphate + AMP (R03036, EC 3.6.1.9). Catalysed by ectonucleotide pyrophosphatase/phosphodiesterase family member 1/3: ENPP1 (101806551), ENPP3 (101807371).
CoA + Apo-[acyl-carrier protein] => Acyl-carrier protein + Adenosine 3',5'-bisphosphate. CoA + Apo-[acyl-carrier protein] <=> Adenosine 3',5'-bisphosphate + Acyl-carrier protein (R01625, EC 2.7.8.-). Catalysed by 4'-phosphopantetheinyl transferase: AASDHPPT (101811745).
Pantetheine => Pantetheine 4'-phosphate. ATP + Pantetheine <=> ADP + Pantetheine 4'-phosphate (R02971, EC 2.7.1.33). Catalysed by type II pantothenate kinase: PANK1, PANK3, PANK2.
Pantetheine => Pantothenate. Pantetheine + H2O <=> Pantothenate + Cysteamine (R02973, EC 3.5.1.92). Catalysed by pantetheine hydrolase: VNN1 (101807492), 101808136.
N-((R)-Pantothenoyl)-L-cysteine => (R)-4'-Phosphopantothenoyl-L-cysteine. ATP + N-((R)-Pantothenoyl)-L-cysteine <=> ADP + (R)-4'-Phosphopantothenoyl-L-cysteine (R04391, EC 2.7.1.33). Catalysed by type II pantothenate kinase: PANK1, PANK3, PANK2.

Modules complete in this genome
Pyrimidine degradation, uracil => beta-alanine, thymine => 3-aminoisobutanoate (M00046)
Coenzyme A biosynthesis, pantothenate => CoA (M00120)
